Pathway: Methane metabolism - Clostridium acetobutylicum EA 2018
KEGG pathway cay00680
Organism: Clostridium acetobutylicum EA 2018 (Prokaryotes > Bacteria > Clostridia > Clostridium)
Projected from a reference pathway through KEGG orthologs, so not all of it need apply to this organism.
Class: Metabolism > Energy metabolism

Methane is metabolized principally by methanotrophs and methanogens in the global carbon cycle. Methanotrophs consume methane as the only source of carbon, while methanogens produce methane as a metabolic byproduct. Methylotrophs, which are microorganisms that can obtain energy for growth by oxidizing one-carbon compounds, such as methanol and methane, are situated between methanotrophs and methanogens. Methanogens can obtain energy for growth by converting a limited number of substrates to methane under anaerobic conditions. Three types of methanogenic pathways are known: CO2 to methane, methanol to methane, and acetate to methane. Methanogens use 2-mercaptoethanesulfonate (CoM; coenzyme M) as the terminal methyl carrier in methanogenesis and have four enzymes for CoM biosynthesis. Coenzyme B-Coenzyme M heterodisulfide reductase (Hdr), requiring for the final reaction steps of methanogenic pathway, is divided into two types: cytoplasmic HdrABC in most methanogens and membrane-bound HdrED in Methanosarcina species. In methanotrophs and methyltrophs methane is oxidized to form formaldehyde, which is at the diverging point for further oxidation to CO2 for energy source and assimilation for biosynthesis. There are three pathways that convert formaldehyde to C2 or C3 compounds: serine pathway, ribulose monophosphate pathway, and xylulose monophosphate pathway. The first two pathways are found in prokaryotes and the third is found in yeast. As a special case of methylotrophs, various amines can be used as carbon sources in trimethylamine metabolism.

## Formaldehyde assimilation, ribulose monophosphate pathway (module M00345, complete in this genome)
1) D-Ribulose 5-phosphate + Formaldehyde <=> D-arabino-Hex-3-ulose 6-phosphate (R05338, EC 4.1.2.43). Catalysed by 3-hexulose-6-phosphate synthase: CEA_G0406.
2) D-arabino-Hex-3-ulose 6-phosphate <=> D-Fructose 6-phosphate (R05339, EC 5.3.1.27). Catalysed by 6-phospho-3-hexuloisomerase: CEA_G0407.
3) D-Fructose 6-phosphate => D-Fructose 1,6-bisphosphate. ATP + D-Fructose 6-phosphate <=> ADP + D-Fructose 1,6-bisphosphate (R00756, EC 2.7.1.11). Catalysed by 6-phosphofructokinase 1: pfkA (CEA_G0528).
4) D-Fructose 1,6-bisphosphate <=> D-Glyceraldehyde 3-phosphate. D-Fructose 1,6-bisphosphate <=> Glycerone phosphate + D-Glyceraldehyde 3-phosphate (R01068, EC 4.1.2.13). Catalysed by fructose-bisphosphate aldolase, class I: alf (CEA_P0063); fructose-bisphosphate aldolase, class II: CEA_G0838.

## Serine biosynthesis, glycerate-3P => serine (module M00020, partly present)
1) 3-Phospho-D-glycerate => 3-Phosphonooxypyruvate. 3-Phospho-D-glycerate + NAD+ <=> 3-Phosphonooxypyruvate + NADH + H+ (R01513, EC 1.1.1.95). Catalysed by D-3-phosphoglycerate dehydrogenase / 2-oxoglutarate reductase: serA (CEA_G0015).
2) 3-Phosphonooxypyruvate => O-Phospho-L-serine. Reaction R04173. No gene is listed for this step.
3) O-Phospho-L-serine => L-Serine. O-Phospho-L-serine + H2O <=> L-Serine + Orthophosphate (R00582, EC 3.1.3.3). Catalysed by phosphoserine phosphatase: CEA_G3027.

## Further reactions
  Glycine => L-Serine. 5,10-Methylenetetrahydrofolate + Glycine + H2O <=> Tetrahydrofolate + L-Serine (R00945, EC 2.1.2.1). Catalysed by glycine hydroxymethyltransferase: glyA (CEA_G2279).
  Hydroxypyruvate => D-Glycerate. D-Glycerate + NAD+ <=> Hydroxypyruvate + NADH + H+ (R01388, EC 1.1.1.29). Catalysed by glycerate dehydrogenase: CEA_G2952.
  2-Phospho-D-glycerate <=> Phosphoenolpyruvate. 2-Phospho-D-glycerate <=> Phosphoenolpyruvate + H2O (R00658, EC 4.2.1.11). Catalysed by enolase 1/2/3: eno (CEA_G0724).
  Acetate <=> Acetyl phosphate. ATP + Acetate <=> ADP + Acetyl phosphate (R00315, EC 2.7.2.1). Catalysed by acetate kinase: askA (CEA_G1756).
  Acetyl phosphate <=> Acetyl-CoA. Acetyl-CoA + Orthophosphate <=> CoA + Acetyl phosphate (R00230, EC 2.3.1.8). Catalysed by phosphate acetyltransferase: eutD (CEA_G1755).
  (2R)-O-Phospho-3-sulfolactate => (2R)-3-Sulfolactate. (2R)-O-Phospho-3-sulfolactate + H2O <=> (2R)-3-Sulfolactate + Orthophosphate (R05789, EC 3.1.3.71). Catalysed by 2-phosphosulfolactate phosphatase: CEA_G3236.
  (2R)-3-Sulfolactate => 3-Sulfopyruvate. (2R)-3-Sulfolactate + NAD+ <=> 3-Sulfopyruvate + NADH + H+ (R07136, EC 1.1.1.337). Catalysed by L-2-hydroxycarboxylate dehydrogenase (NAD+): CEA_G0580.
  D-Fructose 1,6-bisphosphate => D-Fructose 6-phosphate. D-Fructose 1,6-bisphosphate + H2O <=> D-Fructose 6-phosphate + Orthophosphate (R00762, EC 3.1.3.11). Catalysed by fructose-1,6-bisphosphatase II: glpX (CEA_G1099); fructose-1,6-bisphosphatase III: CEA_G1587.
  CO2 <=> CO. CO + H2O + 2 Oxidized ferredoxin <=> CO2 + 2 Reduced ferredoxin + 2 H+ (R07157, EC 1.2.7.4). Catalysed by anaerobic carbon-monoxide dehydrogenase catalytic subunit: CEA_G0117, CEA_G2512.
  L-Serine => 5,10-Methylenetetrahydromethanopterin. L-Serine + 5,6,7,8-Tetrahydromethanopterin <=> 5,10-Methylenetetrahydromethanopterin + Glycine + H2O (R09099, EC 2.1.2.1). Catalysed by glycine hydroxymethyltransferase: glyA.
  2-Phospho-D-glycerate <=> 3-Phospho-D-glycerate (R01518, EC 5.4.2.11, 5.4.2.12). Catalysed by 2,3-bisphosphoglycerate-dependent phosphoglycerate mutase: gpmA (CEA_G2750); 2,3-bisphosphoglycerate-independent phosphoglycerate mutase: pgm (CEA_G0723).
  Pyruvate => Phosphoenolpyruvate. ATP + Pyruvate + H2O <=> AMP + Phosphoenolpyruvate + Orthophosphate (R00199, EC 2.7.9.2). Catalysed by pyruvate, water dikinase: CEA_G0808.
  S-(Hydroxymethyl)glutathione => S-Formylglutathione. S-(Hydroxymethyl)glutathione + NAD+ <=> S-Formylglutathione + NADH + H+ (R06983, EC 1.1.1.284). Catalysed by S-(hydroxymethyl)glutathione dehydrogenase / alcohol dehydrogenase: CEA_G3378.

## Compounds on the reference map, across all species
CO2; Pyruvate; Acetyl-CoA; Acetate; Oxaloacetate; Glycine; Glyoxylate; Formate; L-Serine; Formaldehyde; Phosphoenolpyruvate; L-Tyrosine; D-Fructose 6-phosphate; Tetrahydrofolate; Glycerone phosphate; D-Glyceraldehyde 3-phosphate; Methanol; 5,10-Methylenetetrahydrofolate; (S)-Malate; Hydroxypyruvate; Glycerone; 3-Phospho-D-glycerate; D-Ribulose 5-phosphate; Methylamine; Acetyl phosphate; D-Xylulose 5-phosphate; CO; D-Glycerate; 2-Oxoadipate; D-Fructose 1,6-bisphosphate; Tyramine; Dimethylamine; Trimethylamine; Sulfoacetaldehyde; 2-Phospho-D-glycerate; Methanofuran; Coenzyme F420; Formylmethanofuran; O-Phospho-L-serine; S-Formylglutathione; N-Methyl-L-glutamate; Reduced coenzyme F420; Trimethylamine N-oxide; 5,6,7,8-Tetrahydromethanopterin; 5-Formyl-5,6,7,8-tetrahydromethanopterin; Methane; 3-Phosphonooxypyruvate; Coenzyme M; 2-(Methylthio)ethanesulfonate; 5,10-Methenyltetrahydromethanopterin; L-Malyl-CoA; 5,10-Methylenetetrahydromethanopterin; 5-Methyl-5,6,7,8-tetrahydromethanopterin; Coenzyme B; 5-Amino-6-(1-D-ribitylamino)uracil; Coenzyme M 7-mercaptoheptanoylthreonine-phosphate heterodisulfide; 3-Sulfopyruvate; D-arabino-Hex-3-ulose 6-phosphate; (2R)-O-Phospho-3-sulfolactate; (2R)-3-Sulfolactate; S-(Hydroxymethyl)glutathione; (R)-(Homo)2-citrate; 2-Oxopimelate; 2-Oxosuberate; 7-Oxoheptanoic acid; 7-Mercaptoheptanoic acid; 7-Mercaptoheptanoylthreonine; (-)-threo-Iso(homo)2-citrate; (R)-(Homo)3-citrate; (-)-threo-Iso(homo)3-citrate; 5-Methyl-H4SPT; Tetrahydrosarcinapterin; Coenzyme F420-3; Coenzyme F420-1; Coenzyme F420-0; 7,8-Didemethyl-8-hydroxy-5-deazariboflavin; (2S)-Lactyl-2-diphospho-5'-guanosine; (2S)-2-Phospholactate; cis-(Homo)2-aconitate; cis-(Homo)3-aconitate; gamma-Glutamyltyramine; (5-Formylfuran-3-yl)methyl phosphate; [5-(Aminomethyl)furan-3-yl]methyl phosphate; [5-(Aminomethyl)furan-3-yl]methyl diphosphate; (4-{4-[2-(gamma-L-Glutamylamino)ethyl]phenoxymethyl}furan-2-yl)methanamine; 5-Amino-5-(4-hydroxybenzyl)-6-(D-ribitylimino)-5,6-dihydrouracil; Dehydro coenzyme F420-0; Enolpyruvoyl-2-diphospho-5'-guanosine

## Modules complete in this genome
  Formaldehyde assimilation, ribulose monophosphate pathway (M00345)

## Related pathways
  Glycolysis / Gluconeogenesis; Pentose phosphate pathway; Glycine, serine and threonine metabolism; Lysine biosynthesis; Glyoxylate and dicarboxylate metabolism; Other carbon fixation pathways; Riboflavin metabolism; Folate biosynthesis; Nitrogen metabolism; Sulfur metabolism
